Organism: Enhydrobacter aerosaccus. Proteins placed by automatic annotation (unreviewed entries).

Member: D-glycero-beta-D-manno-heptose 1-phosphate adenylyltransferase (EC 2.7.7.70); D-glycero-beta-D-manno-heptose-7-phosphate kinase (EC 2.7.1.167). Genes: hldE (SAMN02745126_04565, A0A1T4SC14)
  D-glycero-beta-D-manno-heptose 1-phosphate + ATP + H(+) = ADP-D-glycero-beta-D-manno-heptose + diphosphate [RHEA:27465]
  D-glycero-beta-D-manno-heptose 7-phosphate + ATP = D-glycero-beta-D-manno-heptose 1,7-bisphosphate + ADP + H(+) [RHEA:27473]

Pathway: LPS core biosynthesis (bacterial outer membrane biogenesis) in Enhydrobacter aerosaccus.
